Organism: Neobacillus massiliamazoniensis. Proteins placed by automatic annotation (unreviewed entries).

Sub-pathway: UDP from UMP (UMPK route)
Step 1 of 1: UMP kinase (EC 2.7.4.22). Genes: pyrH (BN000_00376, A0A0U1NRY0)
  UMP + ATP = UDP + ADP [RHEA:24400]

Sub-pathway: CTP from UDP
Step 2 of 2: CTP synthase (glutamine hydrolyzing) (EC 6.3.4.2). Genes: pyrG_2 (BN000_04800, A0A0U1P3E8)
  UTP + L-glutamine + ATP + H2O = CTP + L-glutamate + ADP + phosphate + 2 H(+) [RHEA:26426]
Step 2 of 2: CTP synthase (glutamine hydrolyzing) (EC 6.3.4.2). Genes: pyrG_1 (BN000_02543, A0A0U1NX60)
  UTP + L-glutamine + ATP + H2O = CTP + L-glutamate + ADP + phosphate + 2 H(+) [RHEA:26426]
  UTP + NH4(+) + ATP = CTP + ADP + phosphate + 2 H(+) [RHEA:16597]
  L-glutamine + H2O = L-glutamate + NH4(+) [RHEA:15889]

Pathway: CTP biosynthesis via de novo pathway (pyrimidine metabolism) in Neobacillus massiliamazoniensis.
